EMBL GEMs Flavobacterium fluvii DSM 19978: Methionine Metabolism
Organism: Flavobacterium fluvii DSM 19978
19 reactions and 11 genes.
The model file names no subsystems; reactions are grouped by the subsystem or pathway that their identifiers have in BiGG, VMH, KEGG or MetaCyc, so a group may be only a fragment of its pathway.

1. Homoserine O trans acetylase, EC 2.3.1.31
   Acetyl-CoA + L-Homoserine ⇌ CoA + O Acetyl L homoserine  (cytosol)
   Genes: WP_073367062.1 or WP_073369916.1

2. O acetylhomoserine  thiol  lyase, EC 2.5.1.49
   Hydrogen sulfide + O Acetyl L homoserine → Acetate + H+ + L-Homocysteine  (cytosol)
   Genes: WP_073367068.1 or WP_073369916.1

3. Adenosylhomocysteinase, EC 3.3.1.1
   S-Adenosyl-L-homocysteine + H2O ⇌ Adenosine + L-Homocysteine  (cytosol)
   Genes: WP_073367207.1

4. Cystathionine beta synthase, EC 4.2.1.22
   L-Homocysteine + L-Serine → L-Cystathionine + H2O  (cytosol)
   Genes: WP_073368896.1

5. Cystathionine g lyase, EC 4.4.1.1
   L-Cystathionine + H2O → 2-Oxobutanoate + L-Cysteine + Ammonium  (cytosol)

6. O-succinylhomoserine lyase (L-cysteine), EC 2.5.1.48
   L-Cysteine + O-Succinyl-L-homoserine → L-Cystathionine + H+ + Succinate  (cytosol)
   Genes: WP_073367068.1

7. Cystathionine b-lyase, EC 4.4.1.8
   L-Cystathionine + H2O → L-Homocysteine + Ammonium + Pyruvate  (cytosol)

8. Methionine synthase, EC 2.1.1.13
   5-Methyltetrahydrofolate + L-Homocysteine → H+ + L-Methionine + 5,6,7,8-Tetrahydrofolate  (cytosol)
   Genes: WP_073368193.1 or WP_073368593.1

9. Methionine adenosyltransferase, EC 2.5.1.6
   ATP + H2O + L-Methionine → S-Adenosyl-L-methionine + Phosphate + Diphosphate  (cytosol)
   Genes: WP_073367070.1

10. Cytosine 5 methyltransferase, EC 2.1.1.37
   S-Adenosyl-L-methionine + Cytosine ⇌ S-Adenosyl-L-homocysteine + H+ + 5-Methylcytosine  (cytosol)

11. S-adenosylhomocysteine nucleosidase, EC 3.2.2.9
   S-Adenosyl-L-homocysteine + H2O → Adenine + S-Ribosyl-L-homocysteine  (cytosol)
   Genes: WP_073371699.1

12. Methionine g lyase, EC 4.4.1.11
   H2O + L-Methionine → 2-Oxobutanoate + Ammonium + Methanethiol  (cytosol)
   Genes: WP_073367057.1

13. Methionine oxidation (spontaneous)
   Hydrogen peroxide + L-Methionine → H2O + L-Methionine Sulfoxide  (cytosol)
   Genes: none (spontaneous)

14. L-methionine-S-oxide reductase, EC 1.8.4.14
   L-Methionine Sulfoxide + Reduced thioredoxin → H2O + L-Methionine + Oxidized thioredoxin  (cytosol)
   Genes: WP_084546151.1

15. Methionine oxidation 2 (spontaneous)
   Hydrogen peroxide + L-Methionine → H2O + L-methionine-R-sulfoxide  (cytosol)
   Genes: none (spontaneous)

16. L-methionine-R-sulfoxide reductase, EC 1.8.4.14
   L-methionine-R-sulfoxide + Reduced thioredoxin → H2O + L-Methionine + Oxidized thioredoxin  (cytosol)
   Genes: WP_084546151.1

17. METS, EC 2.1.1.13
   5-Methyltetrahydrofolate + L-Homocysteine → L-Methionine + 5,6,7,8-Tetrahydrofolate  (cytosol)
   Genes: WP_073368193.1 or WP_073368593.1

18. Homoserine O-succinyltransferase, EC 2.3.1.46
   L-Homoserine + Succinyl-CoA → CoA + O-Succinyl-L-homoserine  (cytosol)

19. O-succinylhomoserine lyase (H2S), EC 2.5.1.48
   Hydrogen sulfide + O-Succinyl-L-homoserine → H+ + L-Homocysteine + Succinate  (cytosol)
   Genes: WP_073369916.1